Gluconeogenesis in Micrococcus cohnii

Class: Carbohydrate biosynthesis. Proteins placed by automatic annotation (unreviewed entries).

Member: phosphoenolpyruvate carboxykinase (GTP) (EC 4.1.1.32). Genes: pckG (HDA30_002014, A0A7W7GQK7)
  oxaloacetate + GTP = phosphoenolpyruvate + GDP + CO2 [RHEA:10388]
Member: fructose-bisphosphatase (EC 3.1.3.11). Genes: HDA30_000123 (A0A7W7GM24)
  beta-D-fructose 1,6-bisphosphate + H2O = beta-D-fructose 6-phosphate + phosphate [RHEA:11064]
Member: triose-phosphate isomerase (EC 5.3.1.1). Genes: tpiA (HDA30_000715, A0A7W7GN86)
  D-glyceraldehyde 3-phosphate = dihydroxyacetone phosphate [RHEA:18585]
